Dimethylallyl diphosphate biosynthesis in Paenibacillus apii

Class: Isoprenoid biosynthesis. Proteins placed by automatic annotation (unreviewed entries).

Sub-pathway: dimethylallyl diphosphate from (2E)-4-hydroxy-3-methylbutenyl diphosphate
Step 1 of 1: 4-hydroxy-3-methylbut-2-enyl diphosphate reductase (EC 1.17.7.4). Genes: ispH (G5B47_11295, A0A6M1PHS7)
  isopentenyl diphosphate + 2 oxidized [2Fe-2S]-[ferredoxin] + H2O = (2E)-4-hydroxy-3-methylbut-2-enyl diphosphate + 2 reduced [2Fe-2S]-[ferredoxin] + 2 H(+) [RHEA:24488]
  dimethylallyl diphosphate + 2 oxidized [2Fe-2S]-[ferredoxin] + H2O = (2E)-4-hydroxy-3-methylbut-2-enyl diphosphate + 2 reduced [2Fe-2S]-[ferredoxin] + 2 H(+) [RHEA:24825]
